Organism: Paenibacillus faecis. Proteins placed by automatic annotation (unreviewed entries).

Sub-pathway: acetyl-CoA from myo-inositol
Step 5 of 7: 5-dehydro-2-deoxygluconokinase (EC 2.7.1.92). Genes: iolC (FRY98_19360, A0A5D0CMT8)
  5-dehydro-2-deoxy-D-gluconate + ATP = 6-phospho-5-dehydro-2-deoxy-D-gluconate + ADP + H(+) [RHEA:13497]
Step 7 of 7: methylmalonate-semialdehyde dehydrogenase (CoA acylating) (EC 1.2.1.27). Genes: iolA (FRY98_19365, A0A5D0CSG2)
  2-methyl-3-oxopropanoate + NAD(+) + CoA + H2O = propanoyl-CoA + hydrogencarbonate + NADH + H(+) [RHEA:20804]
  3-oxopropanoate + NAD(+) + CoA + H2O = hydrogencarbonate + acetyl-CoA + NADH + H(+) [RHEA:76615]

Pathway: myo-inositol degradation into acetyl-CoA (polyol metabolism) in Paenibacillus faecis.
